Organism: Cucumis sativus
Source: MapMan bin assignment (MapMan store resource 536)

Genes assigned to this bin (1):
- csav3_4g023240

MapMan bin: Protein translocation > endoplasmic reticulum > co-translational insertion system > accessory component TPR7
Identifier: 23.3.1.6
Parent bin: Protein translocation > endoplasmic reticulum > co-translational insertion system
